One subsystem of Minicystis-rosea (paromita98/RECONSTRUCTION-OF-GENOME-SCALE-METABOLIC-MODEL), a genome-scale metabolic model of Minicystis rosea: 19 reactions and 5 genes.

reaction | equation | compartment | EC | gene rule | PMID
D-Ribose 1,5-phosphomutase | Ribose 1-phosphate ⇌ ribose-5-phosphate | cytosol | 5.4.2.2, 2.7.5.1 | NZ_CP016211_1_10477522_10476173 or NZ_CP016211_1_7344717_7343209 | -
ATP:beta-D-glucose 6-phosphotransferase | beta-D-Glucose + ATP → H+ + ADP + beta-D-Glucose 6-phosphate | cytosol | 2.7.1.1, 2.7.1.2 | - | -
alpha-D-Glucose 6-phosphate ketol-isomerase | D-glucose-6-phosphate ⇌ beta-D-Glucose 6-phosphate | cytosol | 5.3.1.9 | NZ_CP016211_1_420588_422153 | -
beta-D-Glucose 6-phosphate ketol-isomerase | beta-D-Glucose 6-phosphate ⇌ D-fructose-6-phosphate | cytosol | 5.3.1.9 | NZ_CP016211_1_420588_422153 | -
D-glucose-6-phosphate aldose-ketose-isomerase | D-glucose-6-phosphate ⇌ D-fructose-6-phosphate | cytosol | 5.3.1.9 | NZ_CP016211_1_420588_422153 | -
alpha-D-glucose 1,6-phosphomutase | Glucose-1-phosphate ⇌ beta-D-Glucose 6-phosphate | cytosol | 5.4.2.2, 2.7.5.1 | NZ_CP016211_1_10477522_10476173 or NZ_CP016211_1_7344717_7343209 | -
alpha-D-Hexose 1-phosphate 1,6-phosphomutase | alpha-D-Hexose 1-phosphate ⇌ alpha-D-Hexose 6-phosphate | cytosol | 5.4.2.2, 2.7.5.1 | NZ_CP016211_1_10477522_10476173 or NZ_CP016211_1_7344717_7343209 | -
1,4-alpha-D-Glucan:orthophosphate alpha-D-glucosyltransferase | Phosphate + Starch → Glucose-1-phosphate + Amylose | cytosol | 2.4.1.1 | NZ_CP016211_1_1994292_1996709 | -
alpha-D-Glucose 1-phosphate 1,6-phosphomutase | Glucose-1-phosphate ⇌ D-glucose-6-phosphate | cytosol | 5.4.2.2, 2.7.5.1 | NZ_CP016211_1_10477522_10476173 or NZ_CP016211_1_7344717_7343209 | -
glycogen phosphorylase | Phosphate + branching glycogen ⇌ Glucose-1-phosphate + glycogen(n-1)branch | cytosol | 2.4.1.1 | NZ_CP016211_1_1994292_1996709 | -
Amylomaltase (maltotriose) | Maltose + Amylotriose ⇌ D-Glucose + Maltotetraose | cytosol | 2.4.1.25, 2.4.1.3 | NZ_CP016211_1_2639458_2640948 | -
ATP:D-glucose 6-phosphotransferase | D-Glucose + ATP → H+ + ADP + D-glucose-6-phosphate | cytosol | 2.7.1.1, 2.7.1.2 | - | -
Amylomaltase (maltotetraose) | Maltose + Maltotetraose ⇌ D-Glucose + Maltopentaose | cytosol | 2.4.1.25, 2.4.1.3 | NZ_CP016211_1_2639458_2640948 | -
Amylomaltase (maltopentaose) | Maltose + Maltopentaose ⇌ D-Glucose + Maltohexaose | cytosol | 2.4.1.25, 2.4.1.3 | NZ_CP016211_1_2639458_2640948 | -
Amylomaltase (maltohexaose) | Maltose + Maltohexaose ⇌ D-Glucose + Maltoheptaose | cytosol | 2.4.1.25, 2.4.1.3 | NZ_CP016211_1_2639458_2640948 | -
D-Ribose 1,5-phosphomutase | Ribose 1-phosphate ⇌ alpha-D-Ribose 5-phosphate | cytosol | 5.4.2.2, 2.7.5.1 | NZ_CP016211_1_10477522_10476173 or NZ_CP016211_1_7344717_7343209 | -
ATP:alpha-D-glucose 6-phosphotransferase | ATP + ALPHA-D-GLUCOSE → H+ + ADP + 6-O-phosphonato-alpha-D-glucopyranose | cytosol | 2.7.1.1, 2.7.1.2 | - | -
alpha-D-Glucose 6-phosphate ketol-isomerase | 6-O-phosphonato-alpha-D-glucopyranose ⇌ 6-O-phosphonato-beta-D-fructofuranose | cytosol | 5.3.1.9 | NZ_CP016211_1_420588_422153 | -
R06185 | Phosphate + Dextrin → Glucose-1-phosphate + Amylose | cytosol | 2.4.1.1 | NZ_CP016211_1_1994292_1996709 | -

Genes: NZ_CP016211_1_420588_422153, NZ_CP016211_1_10477522_10476173, NZ_CP016211_1_7344717_7343209, NZ_CP016211_1_1994292_1996709, NZ_CP016211_1_2639458_2640948

Subsystem: sucrose biosynthesis II